Nucleotide Salvage Pathway in Halofilum ochraceum XJ16
Subsystem of EMBL GEMs Halofilum ochraceum XJ16, a genome-scale metabolic model of Halofilum ochraceum XJ16. It holds 79 reactions and 49 genes.
The model file names no subsystems; reactions are grouped by the subsystem or pathway that their identifiers have in BiGG, VMH, KEGG or MetaCyc, so a group may be only a fragment of its pathway.

- AMP + ATP <=> 2 ADP in the cytosol. Adenylate kinase (EC 2.7.4.3), encoded by WP_067563720.1.
- AMP + GTP <=> ADP + GDP in the cytosol. Adentylate kinase (GTP) (EC 2.7.4.4), encoded by WP_067563720.1.
- ATP => CAMP + Diphosphate in the cytosol. Adenylate cyclase (EC 4.6.1.1), encoded by WP_070988512.1 or WP_070988729.1.
- CAMP + H2O => AMP + H+ in the cytosol. 3',5'-cyclic-nucleotide phosphodiesterase (EC 3.1.4.53), encoded by WP_070987803.1 or WP_070988303.1 or WP_070989064.1.
- ADPribose + H2O => AMP + 2 H+ + Alpha-D-Ribose 5-phosphate in the cytosol. ADPribose diphosphatase (EC 3.6.1.13), encoded by WP_070988330.1 or WP_070988373.1 or WP_070988666.1.
- 2 ATP + H+ => P1,P4-Bis(5'-adenosyl) tetraphosphate + Diphosphate in the cytosol. Ap4A synthetase (EC 2.7.7), encoded by WP_070989800.1.
- P1,P4-Bis(5'-adenosyl) tetraphosphate + H2O => 2 ADP + 2 H+ in the cytosol. Ap4A hydrolase (EC 3.6.1.41), encoded by WP_067562708.1.
- ATP + H+ + H2O => ITP + Ammonium in the cytosol. ATP amine hydrolysis (spontaneous) (EC 3.5.4.18), spontaneous (no gene).
- AMP + ITP <=> ADP + IDP in the cytosol. Adentylate kinase (ITP), encoded by WP_067563720.1.
- H2O + ITP => H+ + IDP + Phosphate in the cytosol. Nucleoside-triphosphatase (ITP) (EC 3.6.1.5), encoded by WP_067560903.1.
- H2O + ITP => H+ + IMP + Diphosphate in the cytosol. Nucleoside triphosphate pyrophosphorylase (itp) (EC 3.6.1.8), encoded by WP_070989703.1.
- H2O + IMP => Inosine + Phosphate in the cytosol. 5'-nucleotidase (IMP) (EC 3.1.3.5), encoded by WP_070988849.1.
- Inosine + Phosphate <=> Hypoxanthine + Alpha-D-Ribose 1-phosphate in the cytosol. Purine-nucleoside phosphorylase (Inosine) (EC 2.4.2.15), no gene assigned.
- Hypoxanthine + 5-Phospho-alpha-D-ribose 1-diphosphate => IMP + Diphosphate in the cytosol. Hypoxanthine phosphoribosyltransferase (Hypoxanthine) (EC 2.4.2.8), encoded by WP_070988906.1.
- Adenosine + Phosphate <=> Adenine + Alpha-D-Ribose 1-phosphate in the cytosol. Purine-nucleoside phosphorylase (Adenosine) (EC 2.4.2.1), no gene assigned.
- Adenine + 5-Phospho-alpha-D-ribose 1-diphosphate => AMP + Diphosphate in the cytosol. Adenine phosphoribosyltransferase (EC 2.4.2.8), no gene assigned.
- Phosphate + Xanthosine <=> Alpha-D-Ribose 1-phosphate + Xanthine in the cytosol. Purine-nucleoside phosphorylase (Xanthosine) (EC 2.4.2.1), no gene assigned.
- Phosphate + Uridine <=> Alpha-D-Ribose 1-phosphate + Uracil in the cytosol. Pyrimidine-nucleoside phosphorylase (uracil) (EC 2.4.2.3), no gene assigned.
- 5-Phospho-alpha-D-ribose 1-diphosphate + Uracil => Diphosphate + UMP in the cytosol. Uracil phosphoribosyltransferase (EC 2.4.2.9), encoded by WP_070989195.1.
- H2O + UMP => Phosphate + Uridine in the cytosol. 5'-nucleotidase (UMP) (EC 3.1.3.5), encoded by WP_067561337.1 or WP_070988849.1.
- ATP + UMP <=> ADP + UDP in the cytosol. UMP kinase (EC 2.7.4.4), encoded by WP_067561772.1 or WP_070987797.1.
- H2O + NAD+ + Xanthine => H+ + NADH + Urate in the cytosol. Xanthine dehydrogenase (EC 1.17.1.4), encoded by WP_067562302.1.
- ATP + CMP <=> ADP + CDP in the cytosol. Cytidylate kinase (CMP) (EC 2.7.4.25), encoded by WP_070987797.1.
- ATP + CDP <=> ADP + CTP in the cytosol. Nucleoside-diphosphate kinase (ATP:CDP) (EC 2.7.4.6), encoded by WP_067562963.1 or WP_067563720.1.
- CTP + H2O => CDP + H+ + Phosphate in the cytosol. Nucleoside-triphosphatase (CTP) (EC 3.6.1.5), encoded by WP_067560903.1.
- CDP + Reduced thioredoxin => DCDP + H2O + Oxidized thioredoxin in the cytosol. Ribonucleoside-diphosphate reductase (CDP) (EC 1.17.4.1), encoded by WP_067561009.1 or WP_070987447.1 or WP_070988350.1.
- ATP + DCMP <=> ADP + DCDP in the cytosol. Cytidylate kinase (dCMP) (EC 2.7.4.25), encoded by WP_070987797.1.
- ATP + DCDP <=> ADP + DCTP in the cytosol. Nucleoside-diphosphate kinase (ATP:dCDP) (EC 2.7.4.6), encoded by WP_067562963.1 or WP_067563720.1.
- DCTP + H+ + H2O => DUTP + Ammonium in the cytosol. DCTP deaminase (EC 3.5.4.13), encoded by WP_067562769.1.
- DUTP + H2O => DUMP + H+ + Diphosphate in the cytosol. DUTP diphosphatase (EC 3.6.1.23), encoded by WP_070988341.1.
- DUMP + H2O => Deoxyuridine + Phosphate in the cytosol. 5'-nucleotidase (dUMP) (EC 3.1.3.89), encoded by WP_067561337.1 or WP_070988849.1.
- ATP + Deoxyuridine => ADP + DUMP + H+ in the cytosol. Deoxyuridine kinase (ATP:Deoxyuridine) (EC 2.7.1.21), no gene assigned.
- DUMP + 5,10-Methylenetetrahydrofolate => 7,8-Dihydrofolate + DTMP in the cytosol. Thymidylate synthase (EC 2.1.1.45), encoded by WP_067562700.1 or WP_083330740.1.
- ATP + DTMP <=> ADP + DTDP in the cytosol. DTMP kinase (EC 2.7.4.9), encoded by WP_083330832.1.
- ATP + DTDP <=> ADP + DTTP in the cytosol. Nucleoside-diphosphate kinase (ATP:dTDP) (EC 2.7.4.6), encoded by WP_067562963.1 or WP_067563720.1.
- DTTP + H2O => DTMP + H+ + Diphosphate in the cytosol. Nucleoside triphosphate pyrophosphorylase (dttp) (EC 3.6.1.19), encoded by WP_067562785.1.
- DTMP + H2O => Phosphate + Thymidine in the cytosol. 5'-nucleotidase (dTMP) (EC 3.1.3.89), encoded by WP_067561337.1 or WP_070988849.1.
- ATP + Thymidine => ADP + DTMP + H+ in the cytosol. Thymidine kinase (ATP:thymidine) (EC 2.7.1.21), no gene assigned.
- ATP + DUMP <=> ADP + DUDP in the cytosol. Uridylate kinase (dUMP) (EC 2.7.4.9), encoded by WP_067561772.1.
- ATP + DUDP <=> ADP + DUTP in the cytosol. Nucleoside-diphosphate kinase (ATP:dUDP) (EC 2.7.4.6), encoded by WP_067562963.1 or WP_067563720.1.
- DCTP + H2O => DCMP + H+ + Diphosphate in the cytosol. Nucleoside triphosphate pyrophosphorylase (dctp) (EC 3.6.1.65), encoded by WP_067562785.1.
- DCMP + H2O => Deoxycytidine + Phosphate in the cytosol. 5'-nucleotidase (dCMP) (EC 3.1.3.89), encoded by WP_070988849.1.
- CTP + H2O => CMP + H+ + Diphosphate in the cytosol. Nucleoside triphosphate pyrophosphorylase (ctp) (EC 3.6.1.8), encoded by WP_067562785.1.
- CTP + Reduced thioredoxin => DCTP + H2O + Oxidized thioredoxin in the cytosol. Ribonucleoside triphosphate reductase  CTP (EC 1.17.4.2), encoded by WP_083330770.1.
- 2 GTP => 2 Diphosphate + Cyclic diguanosine monophosphate in the cytosol. Diguanylate cyclase, encoded by WP_067561276.1 or WP_067561504.1 or WP_067561514.1 or WP_070987253.1 or WP_070987255.1 or WP_070987615.1 or WP_070987618.1 or WP_070988492.1 or WP_070989687.1 or WP_070989894.1 or WP_075109860.1 or WP_083330761.1 or WP_083331048.1.
- GTP + H+ + H2O => Ammonium + XTP in the cytosol. GTP amine hydrolysis (spontaneous), spontaneous (no gene).
- H2O + XTP => H+ + Diphosphate + Xanthosine 5'-phosphate in the cytosol. Nucleoside triphosphate pyrophosphorylase (xtp) (EC 3.6.1.66), encoded by WP_070989703.1.
- H2O + Xanthosine 5'-phosphate => Phosphate + Xanthosine in the cytosol. 5'-nucleotidase (XMP) (EC 3.1.3.5), encoded by WP_070988849.1.
- GTP => 3',5'-Cyclic GMP + Diphosphate in the cytosol. Guanylate cyclase (EC 4.6.1.2), encoded by WP_070988512.1 or WP_070988729.1.
- 3',5'-Cyclic GMP + H2O => GMP + H+ in the cytosol. 3',5'-cyclic-nucleotide phosphodiesterase (EC 3.1.4.35), encoded by WP_070988303.1.
- ATP + GMP <=> ADP + GDP in the cytosol. Guanylate kinase (GMP:ATP) (EC 2.7.4.8), encoded by WP_070988316.1.
- GMP + H2O => Guanosine + Phosphate in the cytosol. 5'-nucleotidase (GMP) (EC 3.1.3.5), encoded by WP_070988849.1.
- ATP + Guanosine => ADP + GMP + H+ in the cytosol. Guanosine kinase (EC 2.7.1.73), no gene assigned.
- Guanine + 5-Phospho-alpha-D-ribose 1-diphosphate => GMP + Diphosphate in the cytosol. Guanine phosphoribosyltransferase (EC 2.4.2.8), encoded by WP_070988906.1.
- H2O + 5-Phosphoguanylyl(3->5)guanosine => 2 GMP + H+ in the cytosol. Linear diguanylate phosphodiesterase, no gene assigned.
- ATP + GDP <=> ADP + GTP in the cytosol. Nucleoside-diphosphate kinase (ATP:GDP) (EC 2.7.4.6), encoded by WP_067562963.1 or WP_067563720.1.
- ATP + UDP <=> ADP + UTP in the cytosol. Nucleoside-diphosphate kinase (ATP:UDP) (EC 2.7.4.6), encoded by WP_067562963.1 or WP_067563720.1.
- H2O + UTP => H+ + Diphosphate + UMP in the cytosol. Nucleoside triphosphate pyrophosphorylase (utp) (EC 3.6.1.8), encoded by WP_067562785.1.
- Reduced thioredoxin + UTP => DUTP + H2O + Oxidized thioredoxin in the cytosol. Ribonucleoside triphosphate reductase  UTP (EC 1.17.4.2), encoded by WP_083330770.1.
- ATP + H+ + Nicotinate D-ribonucleotide <=> Deamino-NAD+ + Diphosphate in the cytosol. Nicotinate-nucleotide adenylyltransferase (EC 2.7.7.18), encoded by WP_067561342.1.
- DIMP + H2O => Deoxyinosine + Phosphate in the cytosol. 5'-nucleotidase (dIMP), encoded by WP_070988849.1.
- CMP + H2O => Cytidine + Phosphate in the cytosol. 5'-nucleotidase (CMP) (EC 3.1.3.91), encoded by WP_070988849.1.
- AMP + H2O => Adenosine + Phosphate in the cytosol. 5'-nucleotidase (AMP) (EC 3.1.3.5), encoded by WP_070988849.1.
- Adenosine + ATP => ADP + AMP + H+ in the cytosol. Adenosine kinase (EC 2.7.1.74), encoded by WP_067563720.1.
- GTP + H2O => GDP + H+ + Phosphate in the cytosol. Nucleoside-triphosphatase (GTP) (EC 3.6.5.6), encoded by WP_067560903.1.
- GTP + H2O => GMP + H+ + Diphosphate in the cytosol. Nucleoside triphosphate pyrophosphorylase (gtp) (EC 3.6.1.8), encoded by WP_067562785.1 or WP_070987631.1.
- ATP + H2O => AMP + H+ + Diphosphate in the cytosol. Nucleoside triphosphate pyrophosphorylase (atp) (EC 3.6.1.8), encoded by WP_067562785.1.
- ADP + Reduced thioredoxin => DADP + H2O + Oxidized thioredoxin in the cytosol. Ribonucleoside-diphosphate reductase (ADP) (EC 1.17.4.1), encoded by WP_067561009.1 or WP_070987447.1 or WP_070988350.1.
- ATP + DAMP <=> ADP + DADP in the cytosol. Deoxyadenylate kinase (EC 2.7.4.3), encoded by WP_067563720.1 or WP_070988347.1.
- ATP + DADP <=> ADP + DATP in the cytosol. Nucleoside-diphosphate kinase (ATP:dADP) (EC 2.7.4.6), encoded by WP_067562963.1 or WP_067563720.1.
- DATP + H2O => DAMP + H+ + Diphosphate in the cytosol. Nucleoside triphosphate pyrophosphorylase (datp) (EC 3.6.1.19), encoded by WP_067562785.1 or WP_070989432.1.
- GDP + Reduced thioredoxin => DGDP + H2O + Oxidized thioredoxin in the cytosol. Ribonucleoside-diphosphate reductase (GDP) (EC 1.17.4.1), encoded by WP_067561009.1 or WP_070987447.1 or WP_070988350.1.
- ATP + DGMP <=> ADP + DGDP in the cytosol. Deoxyguanylate kinase (dGMP:ATP) (EC 2.7.4.8), encoded by WP_070988316.1.
- ATP + DGDP <=> ADP + DGTP in the cytosol. Nucleoside-diphosphate kinase (ATP:dGDP) (EC 2.7.4.6), encoded by WP_067562963.1 or WP_067563720.1.
- DGTP + H2O => DGMP + H+ + Diphosphate in the cytosol. Nucleoside triphosphate pyrophosphorylase (dgtp) (EC 3.6.1.19), encoded by WP_067562785.1 or WP_070987631.1.
- DGMP + H2O => Deoxyguanosine + Phosphate in the cytosol. 5'-nucleotidase (dGMP) (EC 3.1.3.89), encoded by WP_070988849.1.
- Reduced thioredoxin + UDP => DUDP + H2O + Oxidized thioredoxin in the cytosol. Ribonucleoside-diphosphate reductase (UDP) (EC 1.17.4.1), encoded by WP_067561009.1 or WP_070987447.1 or WP_070988350.1.
- ATP + Reduced thioredoxin => DATP + H2O + Oxidized thioredoxin in the cytosol. Ribonucleoside triphosphate reductase  ATP (EC 1.17.4.2), encoded by WP_083330770.1.
- GTP + Reduced thioredoxin => DGTP + H2O + Oxidized thioredoxin in the cytosol. Ribonucleoside triphosphate reductase  GTP (EC 1.17.4.2), encoded by WP_083330770.1.